purine deoxyribonucleosides salvage

Organism: Panicum hallii
Source: PhalliiCyc enzyme list, placed on PMN pathways by enzyme name (computationally predicted pathway/genome database)

Identifier: PWY-7224
Pathway class: Metabolic Clusters; Purine Nucleotide Salvage
Evidence in the reference record: experimental

Summary (from the reference record of this pathway):
General Background Deoxyribonucleotides are synthesised de novo at the diphosphate level through reduction of the 2’-hydroxyl group of the corresponding ribonucleotides (see adenosine deoxyribonucleotides de novo biosynthesis II and guanosine deoxyribonucleotides de novo biosynthesis II). This reduction is mediated by the key enzyme ribonucleoside-diphosphate reductase. The de novo synthesis of ribonucleotides is very expensive, and organisms have adapted to salvage potential precursors from their environment. Since nucleotides can not be imported into the cell due to the negative charge of the phosphate groups, salvage is limited to free bases and nucleosides. Salvage is very important for many types of organisms and cells. It has been shown that in quiescent or terminally differentiated mammalian cells, resting in the G0 phase, ribonucleotide reductase is not produced due to a block during transcription and the cells rely on salvage for deoxyribonucleotides for DNA repair [PMID 3044582, 1696835]. Similarly, the salvage pathway is the sole provider of deoxyribonucleotides to be used in DNA repair or mitochondrial DNA replication in G1 cells. The deoxyribonucleosides enter through the cell membrane by facilitated diffusion via a low affinity, high capacity, non-concentrative nucleoside carrier protein with a wide specificity, possessed by almost all animal cells [PMID 3048401]. The next step in the salvage pathway is the phosphorylation of the nucleosides to monophosphates. Once phosphorylation occurs, the nucleotides are trapped intracellularly due to their negative charge. About This Pathway The salvage of purine deoxynucleosides to deoxynucleotides is common, but not universal. For example, the yeast Saccharomyces cerevisiae does not have the enzymes that phosphorylate purine deoxynucleosides to deoxynucleoside monophopsphates, and thus is not able to utilize this salvage pathway. Mammalian cells contain four principal nucleoside kinase salvage enzymes, namely deoxycytidine kinase (DCK, EC 2.7.1.74), thymidine kinases 1 and 2 (TK1 and TK2, EC 2.7.1.21), and deoxyguanosine kinase (DGUOK, EC 2.7.1.113). In addition, adenosine kinase (ADK, EC 2.7.1.20) should also be considered a deoxyribonucleoside salvage enzyme, because it is can phosphorylate 2'-deoxyadenosine, although with much lower efficiency that the other enzymes [PMID 7494863]. The phosphorylation of purine deoxyribonucleosides in mammalian cells is mediated predominantly by two of these enzymes, the cytosolic deoxycytidine kinase (DCK) and the mitochondrial deoxyguanosine kinase (DGUOK). The mitochondrial deoxyguanosine kinase is responsible for phosphorylation of purine deoxyribonucleosides in the mitochondrial matrix. It phosphorylate 2'-deoxyguanosine and 2'-deoxyinosine with high affinity (Km < 25 μM) and 2'-deoxyadenosine with lower affinity (Km > 60 μM) [PMID 6295492]. Despite of its name, deoxycytidine kinase catalyzes the phosphorylation of not only 2'-deoxycytidine but also 2'-deoxyadenosine and 2'-deoxyguanosine [PMID 3030413, 7494863]. The enzyme can utilize either ATP or UTP as phosphoryl donors, and based on comparison of in vitro kinetic data of cytarabine phosphorylation by both compounds it has been suggested that UTP is the in vivo relevant donor [PMID 2021937, 1406603]. While there do not appear to exist dedicated enzymes that catalyze the phosphorylation of deoxyribonucleoside 5'-monophosphates to the diphosphate form, the enzymes that catalyze the phosphorylation of ribonucleoside monophosphates, namely adenylate kinase (EC 2.7.4.3) and guanylate kinase (EC 2.7.4.8), appear to also catalyze the reaction with the deoxynucleotides in all species studied so far [PMID 11008000]. Once the diphosphate forms are generated, they are phosphorylated to the triphosphate forms by the broad-substrate range nucleoside-diphosphate kinase (EC 2.7.4.6) [PMID 1659321, 12009894].

Reactions in order:
1. 2'-deoxyadenosine + ATP => H+ + dAMP + ADP (EC 2.7.1.74, 2.7.1.76, 2.7.1.145; DEOXYADENOSINE-KINASE-RXN)
   enzyme: 2'-deoxyadenosine kinase, encoded by Pahal.5G073200, Pahal.3G270300, Pahal.2G074600
2. ATP + dAMP => ADP + dADP (EC 2.7.4.13, 2.7.4.11; DEOXYADENYLATE-KINASE-RXN)
   no enzyme is linked to this step in the database
3. ATP + dADP => ADP + dATP (EC 2.7.4.6; DADPKIN-RXN)
   no enzyme is linked to this step in the database
4. 2'-deoxyguanosine + ATP => H+ + dGMP + ADP (EC 2.7.1.74, 2.7.1.113, 2.7.1.145; DEOXYGUANOSINE-KINASE-RXN)
   enzyme: 2'-deoxyguanosine kinase, encoded by Pahal.5G073200, Pahal.3G270300, Pahal.2G074600
5. ATP + dGMP <=> ADP + dGDP (EC 2.7.4.13, 2.7.4.12; GMKALT-RXN)
   no enzyme is linked to this step in the database
6. ATP + dGDP => ADP + dGTP (EC 2.7.4.6; DGDPKIN-RXN)
   no enzyme is linked to this step in the database

Genes (3): Pahal.5G073200, Pahal.3G270300, Pahal.2G074600
